# One carbon pool by folate - Luteibacter anthropi
KEGG pathway lanh00670
Organism: Luteibacter anthropi (Prokaryotes > Bacteria > other Gammaproteobacteria > Luteibacter)
Genes are placed on KEGG's reference pathway by orthology. The organism may not use every step.
Class: Metabolism > Metabolism of cofactors and vitamins

## Betaine biosynthesis, choline => betaine (module M00555, complete in this genome)
Step 1: Choline => Betaine aldehyde. Choline + Acceptor <=> Betaine aldehyde + Reduced acceptor (R01025, EC 1.1.99.1). Catalysed by choline dehydrogenase: betA (KR767_04495).
Step 2: Betaine aldehyde => Betaine. Betaine aldehyde + NAD+ + H2O <=> Betaine + NADH + 2 H+ (R02565, EC 1.2.1.8). Catalysed by betaine-aldehyde dehydrogenase: betB (KR767_04500). Alternatively: Betaine aldehyde + NADP+ + H2O <=> Betaine + NADPH + 2 H+ (R02566, EC 1.2.1.8). Catalysed by betaine-aldehyde dehydrogenase: betB.

## Cysteine biosynthesis, homocysteine + serine => cysteine (module M00338, complete in this genome)
Step 1: L-Serine + L-Homocysteine => L-Cystathionine. L-Serine + L-Homocysteine <=> L-Cystathionine + H2O (R01290, EC 4.2.1.22). Catalysed by cystathionine beta-synthase: KR767_02960.
Step 2: L-Cystathionine => L-Cysteine. L-Cystathionine + H2O <=> L-Cysteine + Ammonia + 2-Oxobutanoate (R01001, EC 4.4.1.1). Catalysed by cystathionine gamma-lyase: KR767_02925.

## Methionine degradation (module M00035, partly present)
Step 1: L-Methionine => S-Adenosyl-L-methionine. Orthophosphate + Diphosphate + S-Adenosyl-L-methionine <=> ATP + L-Methionine + H2O (R00177, EC 2.5.1.6). Catalysed by S-adenosylmethionine synthetase: metK (KR767_10315).
Step 2: S-Adenosyl-L-methionine => S-Adenosyl-L-homocysteine. Reaction R04858. No gene is listed for this step.
Step 3: S-Adenosyl-L-homocysteine => L-Homocysteine. S-Adenosyl-L-homocysteine + H2O <=> Adenosine + L-Homocysteine (R00192, EC 3.13.2.1). Catalysed by adenosylhomocysteinase: ahcY (KR767_10260).
Step 4: L-Serine + L-Homocysteine => L-Cystathionine. Reaction R01290 (KR767_02960), as in step 1 of module M00338.

## C1-unit interconversion, prokaryotes (module M00140, partly present)
Step 1: Tetrahydrofolate <=> 5,10-Methylenetetrahydrofolate. 5,10-Methylenetetrahydrofolate + Glycine + H2O <=> Tetrahydrofolate + L-Serine (R00945, EC 2.1.2.1). Catalysed by glycine hydroxymethyltransferase: KR767_11370.
Step 2: 5,10-Methylenetetrahydrofolate <=> 5,10-Methenyltetrahydrofolate. 5,10-Methylenetetrahydrofolate + NADP+ <=> 5,10-Methenyltetrahydrofolate + NADPH (R01220, EC 1.5.1.5). Catalysed by methylenetetrahydrofolate dehydrogenase (NADP+) / methenyltetrahydrofolate cyclohydrolase: folD (KR767_17850).
Step 3: 5,10-Methenyltetrahydrofolate <=> 10-Formyltetrahydrofolate. 5,10-Methenyltetrahydrofolate + H2O <=> 10-Formyltetrahydrofolate + H+ (R01655, EC 3.5.4.9). Catalysed by methylenetetrahydrofolate dehydrogenase (NADP+) / methenyltetrahydrofolate cyclohydrolase: folD.
Step 4: 10-Formyltetrahydrofolate <=> Tetrahydrofolate. Reaction R00943. No gene is listed for this step.

## Further reactions
* 5-Methyltetrahydrofolate <=> Tetrahydrofolate. 5-Methyltetrahydrofolate + L-Homocysteine <=> Tetrahydrofolate + L-Methionine (R00946, EC 2.1.1.13). Catalysed by 5-methyltetrahydrofolate--homocysteine methyltransferase: metH (KR767_13375), KR767_13380.
* Tetrahydrofolate <=> 5,10-Methylenetetrahydrofolate. [Protein]-S8-aminomethyldihydrolipoyllysine + Tetrahydrofolate <=> Dihydrolipoylprotein + 5,10-Methylenetetrahydrofolate + Ammonia (R04125, EC 2.1.2.10). Catalysed by glycine cleavage system T protein (aminomethyltransferase): gcvT (KR767_02805).
* 5,10-Methylenetetrahydrofolate <=> Dihydrofolate. dUMP + 5,10-Methylenetetrahydrofolate <=> Dihydrofolate + dTMP (R02101, EC 2.1.1.45). Catalysed by thymidylate synthase: KR767_13155.
* Dihydrofolate <=> Tetrahydrofolate. Tetrahydrofolate + NAD+ <=> Dihydrofolate + NADH + H+ (R00936, EC 1.5.1.3). Catalysed by dihydrofolate reductase: KR767_13180.
* Dihydrofolate <=> Tetrahydrofolate. Tetrahydrofolate + NADP+ <=> Dihydrofolate + NADPH + H+ (R00939, EC 1.5.1.3). Catalysed by dihydrofolate reductase: KR767_13180.
* 5,10-Methylenetetrahydrofolate => 5-Methyltetrahydrofolate. 5-Methyltetrahydrofolate + NAD+ <=> 5,10-Methylenetetrahydrofolate + NADH + H+ (R07168, EC 1.5.1.54). Catalysed by methylenetetrahydrofolate reductase (NADH): KR767_00545, metF (KR767_10250).
* 5,10-Methenyltetrahydrofolate => Folinic acid. Folinic acid <=> 5,10-Methenyltetrahydrofolate + H2O (R02300, EC 2.1.2.10). Catalysed by glycine cleavage system T protein (aminomethyltransferase): gcvT.
* Folinic acid => 5,10-Methenyltetrahydrofolate. ATP + Folinic acid + H+ <=> ADP + Orthophosphate + 5,10-Methenyltetrahydrofolate (R02301, EC 6.3.3.2). Catalysed by 5-formyltetrahydrofolate cyclo-ligase: KR767_04705.
* 5,10-Methenyltetrahydrofolate => Tetrahydrofolate. 5'-Phosphoribosylglycinamide + 5,10-Methenyltetrahydrofolate + H2O <=> 5'-Phosphoribosyl-N-formylglycinamide + Tetrahydrofolate (R04326, EC 2.1.2.2). Catalysed by phosphoribosylglycinamide formyltransferase 1: purN (KR767_02590).
* 10-Formyltetrahydrofolate <=> Tetrahydrofolate. 10-Formyltetrahydrofolate + 5'-Phosphoribosylglycinamide <=> Tetrahydrofolate + 5'-Phosphoribosyl-N-formylglycinamide (R04325, EC 2.1.2.2). Catalysed by phosphoribosylglycinamide formyltransferase 1: purN.
* 10-Formyltetrahydrofolate <=> Tetrahydrofolate. 10-Formyltetrahydrofolate + 1-(5'-Phosphoribosyl)-5-amino-4-imidazolecarboxamide <=> Tetrahydrofolate + 1-(5'-Phosphoribosyl)-5-formamido-4-imidazolecarboxamide (R04560, EC 2.1.2.3). Catalysed by phosphoribosylaminoimidazolecarboxamide formyltransferase / IMP cyclohydrolase: purH (KR767_09695).
* Folate => Tetrahydrofolate. Tetrahydrofolate + 2 NAD+ <=> Folate + 2 NADH + 2 H+ (R00937, EC 1.5.1.3). Catalysed by dihydrofolate reductase: KR767_13180.
* Folate => Tetrahydrofolate. Tetrahydrofolate + 2 NADP+ <=> Folate + 2 NADPH + 2 H+ (R00940, EC 1.5.1.3). Catalysed by dihydrofolate reductase: KR767_13180.
* Folate <=> Dihydrofolate. Dihydrofolate + NAD+ <=> Folate + NADH + H+ (R02235, EC 1.5.1.3). Catalysed by dihydrofolate reductase: KR767_13180.
* Folate <=> Dihydrofolate. Dihydrofolate + NADP+ <=> Folate + NADPH + H+ (R02236, EC 1.5.1.3). Catalysed by dihydrofolate reductase: KR767_13180.

## Other genes on the map
* gcvP (KR767_14130): aminomethyl-transferring glycine dehydrogenase [K00281; EC 1.4.4.2]
* lpdA (KR767_03815): dihydrolipoyl dehydrogenase [K00382; EC 1.8.1.4]
* lpdA (KR767_20825): dihydrolipoyl dehydrogenase [K00382; EC 1.8.1.4]
* gcvH (KR767_02800): glycine cleavage system protein GcvH [K02437]

## Modules complete in this genome
* Tetrahydrofolate biosynthesis, GTP => THF (M00126)
* Cysteine biosynthesis, homocysteine + serine => cysteine (M00338)
* Betaine biosynthesis, choline => betaine (M00555)
* Glycine cleavage system (M00621)
